Glyoxylate cycle in Dinothrombium tinctorium

Class: Carbohydrate metabolism. Proteins placed by automatic annotation (unreviewed entries).

Sub-pathway: (S)-malate from isocitrate
Step 2 of 2: malate synthase (EC 2.3.3.9). Genes: B4U79_12724 (A0A3S4R6X1)
  glyoxylate + acetyl-CoA + H2O = (S)-malate + CoA + H(+) [RHEA:18181]
